EMBL GEMs Nocardioides exalbidus DSM 22017: Purine and Pyrimidine Biosynthesis
Organism: Nocardioides exalbidus DSM 22017
20 reactions and 25 genes.
The model file names no subsystems; reactions are grouped by the subsystem or pathway that their identifiers have in BiGG, VMH, KEGG or MetaCyc, so a group may be only a fragment of its pathway.

1. Adenylosuccinate synthase (ADSS), EC 6.3.4.4
   L-Aspartate + GTP + IMP => N6-(1,2-Dicarboxyethyl)-AMP + GDP + 2 H+ + Phosphate  (cytosol)
   Genes: WP_090968114.1

2. Adenylsuccinate lyase (ADSL1r), EC 4.3.2.2
   N6-(1,2-Dicarboxyethyl)-AMP <=> AMP + Fumarate  (cytosol)
   Genes: WP_090968109.1

3. Adenylosuccinate lyase (ADSL2r), EC 4.3.2.2
   (S)-2-[5-Amino-1-(5-phospho-D-ribosyl)imidazole-4-carboxamido]succinate <=> 5-Amino-1-(5-Phospho-D-ribosyl)imidazole-4-carboxamide + Fumarate  (cytosol)
   Genes: WP_090968109.1

4. Phosphoribosylaminoimidazolecarboxamide formyltransferase (AICART), EC 2.1.2.3
   10-Formyltetrahydrofolate + 5-Amino-1-(5-Phospho-D-ribosyl)imidazole-4-carboxamide <=> 5-Formamido-1-(5-phospho-D-ribosyl)imidazole-4-carboxamide + 5,6,7,8-Tetrahydrofolate  (cytosol)
   Genes: WP_090969416.1

5. IMP cyclohydrolase (IMPC), EC 3.5.4.10
   H2O + IMP <=> 5-Formamido-1-(5-phospho-D-ribosyl)imidazole-4-carboxamide  (cytosol)
   Genes: WP_090969416.1

6. Phosphoribosylglycinamide formyltransferase (GARFT), EC 2.1.2.2
   10-Formyltetrahydrofolate + N1-(5-Phospho-D-ribosyl)glycinamide <=> N2-Formyl-N1-(5-phospho-D-ribosyl)glycinamide + H+ + 5,6,7,8-Tetrahydrofolate  (cytosol)
   Genes: WP_090969415.1

7. Phosphoribosylformylglycinamidine synthase (PRFGS), EC 6.3.5.3
   ATP + N2-Formyl-N1-(5-phospho-D-ribosyl)glycinamide + L-Glutamine + H2O => ADP + 2-(Formamido)-N1-(5-phospho-D-ribosyl)acetamidine + L-Glutamate + H+ + Phosphate  (cytosol)
   Genes: WP_090968098.1 and WP_090972321.1

8. Phosphoribosylaminoimidazole synthase (PRAIS), EC 6.3.3.1
   ATP + 2-(Formamido)-N1-(5-phospho-D-ribosyl)acetamidine => ADP + 5-amino-1-(5-phospho-D-ribosyl)imidazole + 2 H+ + Phosphate  (cytosol)
   Genes: WP_090968078.1

9. Aspartate carbamoyltransferase (ASPCT), EC 2.1.3.2
   L-Aspartate + Carbamoyl phosphate => N-Carbamoyl-L-aspartate + H+ + Phosphate  (cytosol)
   Genes: WP_090970755.1

10. Dihydroorotase (DHORTS), EC 3.5.2.3
   (S)-Dihydroorotate + H2O <=> N-Carbamoyl-L-aspartate + H+  (cytosol)
   Genes: WP_090970757.1

11. CTP synthase (glutamine) (CTPS2), EC 6.3.4.2
   ATP + L-Glutamine + H2O + UTP => ADP + CTP + L-Glutamate + 2 H+ + Phosphate  (cytosol)
   Genes: WP_090971116.1

12. Dihydoorotic acid dehydrogenase (quinone8) (DHORD2)
   (S)-Dihydroorotate + Ubiquinone-8 => Orotate + Ubiquinol-8  (cytosol)
   Genes: WP_090970776.1

13. Orotate phosphoribosyltransferase (ORPT), EC 2.4.2.10
   Orotidine 5'-phosphate + Diphosphate <=> Orotate + 5-Phospho-alpha-D-ribose 1-diphosphate  (cytosol)
   Genes: WP_090968126.1

14. Glutamine phosphoribosyldiphosphate amidotransferase (GLUPRT), EC 2.4.2.14
   L-Glutamine + H2O + 5-Phospho-alpha-D-ribose 1-diphosphate => L-Glutamate + Diphosphate + 5-Phospho-beta-D-ribosylamine  (cytosol)
   Genes: WP_090968079.1 or WP_090971642.1

15. Phosphoribosylglycinamide synthase (PRAGSr), EC 6.3.4.13
   ATP + Glycine + 5-Phospho-beta-D-ribosylamine <=> ADP + N1-(5-Phospho-D-ribosyl)glycinamide + H+ + Phosphate  (cytosol)
   Genes: WP_090968111.1

16. Dihydroorotic acid (menaquinone-8) (DHORD5)
   (S)-Dihydroorotate + Menaquinone 8 => Menaquinol 8 + Orotate  (cytosol)
   Genes: WP_090970776.1 or (WP_090970778.1 and WP_090970780.1)

17. IMP dehydrogenase (IMPD), EC 1.1.1.205
   H2O + IMP + NAD+ => H+ + NADH + Xanthosine 5'-phosphate  (cytosol)
   Genes: WP_090969351.1 or WP_090969747.1 or (WP_090969347.1 and WP_090969351.1 and WP_090971241.1)

18. GMP synthase (GMPS2), EC 6.3.5.2
   ATP + L-Glutamine + H2O + Xanthosine 5'-phosphate => AMP + L-Glutamate + GMP + 2 H+ + Diphosphate  (cytosol)
   Genes: WP_090968725.1 or WP_090969355.1

19. Orotidine-5'-phosphate decarboxylase (OMPDC), EC 4.1.1.23
   H+ + Orotidine 5'-phosphate => CO2 + UMP  (cytosol)
   Genes: WP_090970782.1

20. Phosphoribosylaminoimidazolesuccinocarboxamide synthase (PRASCSi), EC 6.3.2.6
   5-amino-1-(5-phospho-D-ribosyl)imidazole-4-carboxylate + L-Aspartate + ATP => (S)-2-[5-Amino-1-(5-phospho-D-ribosyl)imidazole-4-carboxamido]succinate + ADP + H+ + Phosphate  (cytosol)
   Genes: WP_090968104.1

Genes: WP_090968109.1, WP_090968114.1, WP_090969416.1, WP_090970755.1, WP_090971116.1, WP_090970776.1, WP_090970778.1, WP_090970780.1, WP_090970757.1, WP_090969415.1, WP_090968079.1, WP_090971642.1, WP_090968725.1, WP_090969355.1, WP_090969351.1, WP_090969747.1, WP_090969347.1, WP_090971241.1, WP_090970782.1, WP_090968126.1, WP_090968111.1, WP_090968078.1, WP_090968104.1, WP_090968098.1, WP_090972321.1